Organism: Crenobacter luteus. Proteins placed by automatic annotation (unreviewed entries).

Member: anhydro-N-acetylmuramic acid kinase (EC 2.7.1.170). Genes: anmK (AVW16_04805, A0A163DPK6)
  1,6-anhydro-N-acetyl-beta-muramate + ATP + H2O = N-acetyl-D-muramate 6-phosphate + ADP + H(+) [RHEA:24952]
Member: UDP-N-acetylmuramate L-alanyl-gamma-D-glutamyl-meso-2,6-diaminoheptanedioate ligase (EC 6.3.2.45). Genes: mpl (AVW16_00250, A0A165F660)
  UDP-N-acetyl-alpha-D-muramate + L-alanyl-gamma-D-glutamyl-meso-2,6-diaminopimelate + ATP = UDP-N-acetyl-alpha-D-muramoyl-L-alanyl-gamma-D-glutamyl-meso-2,6-diaminopimelate + ADP + phosphate + H(+) [RHEA:29563]
Other members. Genes: nagZ (AVW16_03045, A0A163B9L7)

Pathway: peptidoglycan recycling (cell wall biogenesis) in Crenobacter luteus.
